CMP-3-deoxy-D-manno-octulosonate biosynthesis in Brenneria alni

Class: Nucleotide-sugar biosynthesis. Proteins placed by automatic annotation (unreviewed entries).

Sub-pathway: CMP-3-deoxy-D-manno-octulosonate from 3-deoxy-D-manno-octulosonate and CTP
Step 1 of 1: 3-deoxy-manno-octulosonate cytidylyltransferase (EC 2.7.7.38). Genes: kdsB (BIY29_15900, A0A421DKM1)
  3-deoxy-alpha-D-manno-oct-2-ulosonate + CTP = CMP-3-deoxy-beta-D-manno-octulosonate + diphosphate [RHEA:23448]
